Glutamate metabolism in Bradyrhizobium oligotrophicum S58
Subsystem of EMBL GEMs Bradyrhizobium oligotrophicum S58, a genome-scale metabolic model of Bradyrhizobium oligotrophicum S58. It holds 5 reactions and 7 genes.
The model file names no subsystems; reactions are grouped by the subsystem or pathway that their identifiers have in BiGG, VMH, KEGG or MetaCyc, so a group may be only a fragment of its pathway.

1. Glutamine synthetase (GLNS), EC 6.3.1.2
   ATP + L-Glutamate + Ammonium -> ADP + L-Glutamine + H+ + Phosphate  (cytosol)
   Genes: S58_RS03945 or glnA or S58_RS20060

2. Glutaminase (GLUN), EC 6.3.5.5
   L-Glutamine + H2O -> L-Glutamate + Ammonium  (cytosol)
   Genes: glsA

3. Glutamate dehydrogenase  NAD (GLUDxi), EC 1.4.1.4
   L-Glutamate + H2O + NAD+ -> 2-Oxoglutarate + H+ + NADH + Ammonium  (cytosol)
   Genes: S58_RS25080

4. Glutamate dehydrogenase (NADP) (GLUDy), EC 1.4.1.4
   L-Glutamate + H2O + NADP+ <-> 2-Oxoglutarate + H+ + NADPH + Ammonium  (cytosol)
   Genes: S58_RS25080

5. Glutamate synthase (NADPH) (GLUSy), EC 1.4.1.13
   2-Oxoglutarate + L-Glutamine + H+ + NADPH -> 2 L-Glutamate + NADP+  (cytosol)
   Genes: S58_RS31395 and gltB

Genes: S58_RS03945, glnA, S58_RS20060, S58_RS25080, glsA, S58_RS31395, gltB